One subsystem of EMBL GEMs Actinoalloteichus cyanogriseus NRRL B 2194, a genome-scale metabolic model of Actinoalloteichus cyanogriseus NRRL B 2194: 7 reactions and 10 genes.
The model file names no subsystems; reactions are grouped by the subsystem or pathway that their identifiers have in BiGG, VMH, KEGG or MetaCyc, so a group may be only a fragment of its pathway.

1. Isocitrate lyase, EC 4.1.3.1
   Isocitrate -> Glyoxylate + Succinate  (cytosol)
   Genes: WP_026420462.1

2. Malate synthase, EC 2.3.3.9
   Acetyl-CoA + Glyoxylate + H2O -> CoA + H+ + L-Malate  (cytosol)
   Genes: WP_051713130.1

3. Malic enzyme (NAD), EC 1.1.1.39
   L-Malate + NAD+ -> CO2 + NADH + Pyruvate  (cytosol)
   Genes: WP_030105021.1 or WP_030105325.1

4. Malic enzyme (NADP), EC 1.1.1.40
   L-Malate + NADP+ -> CO2 + NADPH + Pyruvate  (cytosol)
   Genes: WP_026417528.1 or WP_030105021.1

5. Inorganic diphosphatase, EC 3.6.1.1
   H2O + Diphosphate -> H+ + 2 Phosphate  (cytosol)
   Genes: WP_026417385.1 or WP_026417395.1 or WP_026417624.1 or WP_081893443.1

6. Inorganic triphosphatase, EC 3.6.1.25
   H2O + Inorganic triphosphate -> H+ + Phosphate + Diphosphate  (cytosol)
   Genes: WP_026417385.1 or WP_081893443.1

7. Phosphoenolpyruvate carboxykinase, EC 4.1.1.49
   ATP + Oxaloacetate -> ADP + CO2 + Phosphoenolpyruvate  (cytosol)
   Genes: WP_026417910.1

Genes: WP_026420462.1, WP_051713130.1, WP_030105021.1, WP_030105325.1, WP_026417528.1, WP_026417385.1, WP_026417395.1, WP_026417624.1, WP_081893443.1, WP_026417910.1

Subsystem: Anaplerotic Reactions